Transport, Inner Membrane in Flavobacterium anhuiense
Subsystem of KBase model GCF_001705175.1, a genome-scale metabolic model of Flavobacterium anhuiense. It holds 18 reactions and 13 genes.
The model file names no subsystems; reactions are grouped by the subsystem or pathway that their identifiers have in BiGG, VMH, KEGG or MetaCyc, so a group may be only a fragment of its pathway.

1. Cob(1)alamin transport via ABC system (rxn10147_c0), EC 3.6.3.33
   H2O [cytosol] + ATP [cytosol] + Cbl [extracellular space] => ADP [cytosol] + Phosphate [cytosol] + H+ [cytosol] + Cbl [cytosol]
   Genes: BB050_RS13705 and BB050_RS11935 and BB050_RS11940

2. Xanthosine transport via proton symport (rxn05680_c0)
   H+ [extracellular space] + Xanthosine [extracellular space] <=> H+ [cytosol] + Xanthosine [cytosol]
   Genes: BB050_RS18040

3. arginine/ornithine antiporter (rxn10131_c0)
   L-Arginine [extracellular space] + Ornithine [cytosol] <=> L-Arginine [cytosol] + Ornithine [extracellular space]
   Genes: BB050_RS17085

4. nonpolar-amino-acid-transporting ATPase (rxn05219_c0), EC 3.6.3.22
   H2O [cytosol] + ATP [cytosol] + L-Methionine [extracellular space] => ADP [cytosol] + Phosphate [cytosol] + L-Methionine [cytosol] + H+ [cytosol]
   Genes: BB050_RS13600 and metQ [BB050_RS13605]

5. succinate transport via proton symport (2 H) (rxn10154_c0)
   Succinate [extracellular space] + 2 H+ [extracellular space] <=> Succinate [cytosol] + 2 H+ [cytosol]
   Genes: BB050_RS15130

6. D-xylose transport in via proton symport (rxn05671_c0)
   H+ [extracellular space] + Xylose [extracellular space] <=> H+ [cytosol] + Xylose [cytosol]
   Genes: BB050_RS19380

7. D-methionine transport via ABC system (rxn05183_c0), EC 7.4.2.j
   H2O [cytosol] + ATP [cytosol] + D-Methionine [extracellular space] => ADP [cytosol] + Phosphate [cytosol] + H+ [cytosol] + D-Methionine [cytosol]
   Genes: BB050_RS13600 and metQ [BB050_RS13605]

8. D-glucuronate transport via proton symport, reversible (rxn05574_c0), EC 2.A.1.14.-
   H+ [extracellular space] + Glucuronate [extracellular space] <=> H+ [cytosol] + Glucuronate [cytosol]
   Genes: BB050_RS15890

9. ATP phosphohydrolase (disaccharide-importing) (rxn05608_c0), EC 3.6.3.18
   H2O [cytosol] + ATP [cytosol] + Amylotriose [extracellular space] => ADP [cytosol] + Phosphate [cytosol] + H+ [cytosol] + Amylotriose [cytosol]
   Genes: BB050_RS16355

10. D-galacturonate transport via proton symport, reversible (rxn05673_c0), EC 2.A.1.14.-
   H+ [extracellular space] + D-Galacturonate [extracellular space] <=> H+ [cytosol] + D-Galacturonate [cytosol]
   Genes: BB050_RS15890

11. Fumarate transport via proton symport (2 H) (rxn10152_c0)
   2 H+ [extracellular space] + Fumarate [extracellular space] <=> 2 H+ [cytosol] + Fumarate [cytosol]
   Genes: BB050_RS15130

12. Maltose-ABC transport (rxn05170_c0), EC 3.6.3.18, 3.6.3.19, 3.A.1.1.-
   H2O [cytosol] + ATP [cytosol] + Maltose [extracellular space] => ADP [cytosol] + Phosphate [cytosol] + H+ [cytosol] + Maltose [cytosol]
   Genes: BB050_RS16355

13. Malate transport via proton symport (2 H) (rxn10153_c0)
   2 H+ [extracellular space] + L-Malate [extracellular space] <=> 2 H+ [cytosol] + L-Malate [cytosol]
   Genes: BB050_RS15130

14. manganese transport in via proton symport (rxn05618_c0), EC 2.A.55.-.-
   Mn2+ [extracellular space] + H+ [extracellular space] => Mn2+ [cytosol] + H+ [cytosol]
   Genes: BB050_RS08215

15. maltohexaose transport via ABC system (rxn10174_c0)
   H2O [cytosol] + ATP [cytosol] + Maltohexaose [extracellular space] => ADP [cytosol] + Phosphate [cytosol] + H+ [cytosol] + Maltohexaose [cytosol]
   Genes: BB050_RS16355

16. Aspartate transport via proton symport (2 H) (rxn10151_c0)
   L-Aspartate [extracellular space] + 2 H+ [extracellular space] <=> L-Aspartate [cytosol] + 2 H+ [cytosol]
   Genes: BB050_RS15130

17. L-rhamnose transport via proton symport (rxn05646_c0)
   H+ [extracellular space] + L-Rhamnose [extracellular space] <=> H+ [cytosol] + L-Rhamnose [cytosol]
   Genes: rhaT [BB050_RS16020]

18. D-glucose transport via PEP:Pyr PTS (rxn05226_c0)
   D-Glucose [extracellular space] + Phosphoenolpyruvate [cytosol] => Pyruvate [cytosol] + D-glucose-6-phosphate [cytosol]